# Nucleotide metabolism > purines > ribonucleotide (RN) anabolism > glycinamide RN transformylase

Organism: Amborella trichopoda
Source: MapMan bin assignment (PLAZA 5.0)

Genes assigned to this bin (1):
- ATR0561G011

Identifier: 6.1.1.3
Parent bin: Nucleotide metabolism > purines > ribonucleotide (RN) anabolism
